Protein biosynthesis > ribosome biogenesis > large ribosomal subunit (LSU) > LSU processome > pre-60S ribosomal subunit nuclear export > NOC export complexes > component NOC1/SWA2
Elaeis guineensis, MapMan bin assignment (PLAZA 5.0)

Identifier: 17.1.2.2.2.1.1
Parent bin: Protein biosynthesis > ribosome biogenesis > large ribosomal subunit (LSU) > LSU processome > pre-60S ribosomal subunit nuclear export > NOC export complexes

Genes assigned to this bin (1):
- p5.00_sc00036_p0167
